# Acarbose and validamycin biosynthesis - Rhodococcus qingshengii
KEGG pathway rqi00525
Organism: Rhodococcus qingshengii (Prokaryotes > Bacteria > Actinomycetota > Rhodococcus)
Projected from a reference pathway through KEGG orthologs, so not all of it need apply to this organism.
Class: Metabolism > Biosynthesis of other secondary metabolites

Reactions
* D-Glucose 1-phosphate => dTDP-glucose. dTTP + D-Glucose 1-phosphate <=> Diphosphate + dTDP-glucose (R02328, EC 2.7.7.24). Catalysed by glucose-1-phosphate thymidylyltransferase: rfbA (C1M55_01250).
* dTDP-glucose => dTDP-4-oxo-6-deoxy-D-glucose. dTDP-glucose <=> dTDP-4-oxo-6-deoxy-D-glucose + H2O (R06513, EC 4.2.1.46). Catalysed by dTDP-glucose 4,6-dehydratase: rfbB (C1M55_01255).
